Organism: Novosphingobium olei. Proteins placed by automatic annotation (unreviewed entries).

Sub-pathway: menaquinol from 1,4-dihydroxy-2-naphthoate
Step 2 of 2: demethylmenaquinone methyltransferase (EC 2.1.1.163); 2-methoxy-6-polyprenyl-1,4-benzoquinol methylase (EC 2.1.1.201). Genes: ubiE (HHL27_16260, A0A7Y0GBQ7)
  a 2-demethylmenaquinol + S-adenosyl-L-methionine = a menaquinol + S-adenosyl-L-homocysteine + H(+) [RHEA:42640]
  a 2-methoxy-6-(all-trans-polyprenyl)benzene-1,4-diol + S-adenosyl-L-methionine = a 5-methoxy-2-methyl-3-(all-trans-polyprenyl)benzene-1,4-diol + S-adenosyl-L-homocysteine + H(+) [RHEA:28286]

Pathway: menaquinone biosynthesis (quinol/quinone metabolism) in Novosphingobium olei.
